A KEGG organism pathway
Organism: Cervus canadensis (wapiti) (Eukaryotes > Animals > Mammals > Artiodactyla)
The steps and any description are KEGG's general ones. This genome's genes are matched to them by orthology.

Interactions and regulation (reference wiring, genes placed by orthology):
- ITPR1/ITPR3 is linked to NOS1 and CALM3 group (CALM3, CALM2, CALML4, CALM1, CALML6, 122420753 [CALM], 122445547 [CALM], 122448285 [CALM], 122448900 [CALM], 122453208 [CALM]) via Calcium cation.
- CALM3 group activates CAMK2D group (CAMK2D, CAMK2B, CAMK2A, CAMK2G).
- CAMK2D group activates NOS1 by phosphorylation.
- CAMK2D group indirectly activates MAPK3/MAPK1/122447261 [ERK].
- NOS1 is linked to MAPK3/MAPK1/122447261 [ERK] and RASD1 via Nitric oxide.
- NOS1 binds C2H1orf226.
- C2H1orf226 binds RASD1.
- RASD1 activates GNAI2 group (GNAI2, GNAI3, GNAI1, GNAO1, GNB1, GNB2, GNB3, GNB4, GNB5, GNG2, GNG3, GNG4, GNG5, GNG7, GNG8, GNG10, GNG11, GNG13, GNGT2, 122452408 [GNG5], 122453895 [GNG5]).
- GNAI2 group indirectly activates MAPK3/MAPK1/122447261 [ERK].
- MAPK3/MAPK1/122447261 [ERK] activates RPS6KA5 by phosphorylation.
- RPS6KA5 activates CREB1 by phosphorylation.
- CREB1 induces expression of PER1/PER2/PER3 and FOS.
- RYR1/RYR2/RYR3 is linked to NOS1 and CALM3 group via Calcium cation.
- L-Glutamate is linked to GRIA1 group (GRIA1, GRIA2, GRIA3, GRIA4) and GRIN1 group (GRIN1, GRIN2A, GRIN2B, GRIN2C, GRIN2D) (relation type not given).
- GRIN1 group is linked to NOS1 and CALM3 group via Calcium cation.
- GRIN1 group indirectly activates CACNA1G/CACNA1H/CACNA1I.
- CACNA1G/CACNA1H/CACNA1I is linked to NOS1 and CALM3 group via Calcium cation.
- GRIA1 group indirectly activates GRIN1 group.
- GRIN1 group indirectly activates CACNA1C/CACNA1D.
- CACNA1C/CACNA1D is linked to CALM3 group and NOS1 via Calcium cation.
- NOS1 is linked to GUCY1A2 group (GUCY1A2, GUCY1A1, GUCY1B1, 122447224 [GUCY1B]) via Nitric oxide.
- GUCY1A2 group is linked to PRKG1/PRKG2 via 3',5'-Cyclic GMP.
- PRKG1/PRKG2 indirectly activates CREB1.
- ADCYAP1 activates ADCYAP1R1.
- ADCYAP1R1 activates GNB1 group (GNB1, GNB2, GNB3, GNB4, GNB5, GNG2, GNG3, GNG4, GNG5, GNG7, GNG8, GNG10, GNG11, GNG13, GNGT2, 122448612 [GNAS], 122448614 [GNAS], 122454307 [GNAS], 122452408 [GNG5], 122453895 [GNG5]).
- GNB1 group activates ADCY1 group (ADCY1, ADCY2, ADCY3, ADCY4, ADCY5, ADCY6, ADCY7, ADCY8, ADCY9, ADCY10, 122429837 [ADCY10]).
- ADCY1 group is linked to PRKACB/PRKACA via 3',5'-Cyclic AMP.
- PRKACB/PRKACA activates CREB1 by phosphorylation.
- PRKACB/PRKACA indirectly activates RPS6KA5.
- ADCYAP1R1 activates 122448612 [GNAS]/122448614 [GNAS]/122454307 [GNAS].
- 122448612 [GNAS]/122448614 [GNAS]/122454307 [GNAS] activates ADCY1 group.
- 122448612 [GNAS]/122448614 [GNAS]/122454307 [GNAS] dissociates from GNB2 group (GNB1, GNB2, GNB3, GNB4, GNB5, GNG2, GNG3, GNG4, GNG5, GNG7, GNG8, GNG10, GNG11, GNG13, GNGT2, 122452408 [GNG5], 122453895 [GNG5]).
- GNB2 group indirectly activates MAPK3/MAPK1/122447261 [ERK].
- RASD1 indirectly inhibits GNB2 group and PRKACB/PRKACA.
- Melatonin is linked to MTNR1B and MTNR1A (relation type not given).
- MTNR1B activates GNAI3 group (GNAI2, GNAI3, GNAI1, GNB1, GNB2, GNB3, GNB4, GNB5, GNG2, GNG3, GNG4, GNG5, GNG7, GNG8, GNG10, GNG11, GNG13, GNGT2, 122452408 [GNG5], 122453895 [GNG5]) and GNAQ group (GNAQ, GNB1, GNB2, GNB3, GNB4, GNB5, GNG2, GNG3, GNG4, GNG5, GNG7, GNG8, GNG10, GNG11, GNG13, GNGT2, 122452408 [GNG5], 122453895 [GNG5]).
- GNAI3 group inhibits ADCY1 group.
- GNAQ group activates PLCB3 group (PLCB3, PLCB2, PLCB1, PLCB4).
- PLCB3 group is linked to PRKCA/PRKCB/PRKCG via Diacylglycerol.
- MTNR1A activates GNAI3 group.
- GNAI3 group activates KCNJ3 group (KCNJ3, KCNJ6, KCNJ9, KCNJ5).

Genes:
- 122420753: calmodulin-1-like [K02183]
- CALM3 (122420755): calmodulin-3 [K02183]
- CALM2 (122441648): calmodulin-2 [K02183]
- CALML4 (122443081): calmodulin-like protein 4 isoform X1 [K02183]
- CALM1 (122443955): calmodulin-1 isoform X1 [K02183]
- 122445547: calmodulin-1 [K02183]
- 122448285: calmodulin-like [K02183]
- 122448900: calmodulin-2/4-like [K02183]
- CALML6 (122451732): LOW QUALITY PROTEIN: calmodulin-like protein 6 [K02183]
- 122453208: calmodulin-1-like [K02183]
- PER2 (122437311): period circadian protein 2 [K02633]
- PRKCA (122424748): protein kinase C alpha type isoform X1 [K02677; EC 2.7.11.13]
- MTNR1A (122432451): melatonin receptor type 1A [K04285]
- MTNR1B (122431260): melatonin receptor type 1B [K04286]
- PRKACB (122436774): cAMP-dependent protein kinase catalytic subunit beta isoform X1 [K04345; EC 2.7.11.11]
- PRKACA (122440547): cAMP-dependent protein kinase catalytic subunit alpha [K04345; EC 2.7.11.11]
- MAPK3 (122433033): mitogen-activated protein kinase 3 [K04371; EC 2.7.11.24]
- 122447261: mitogen-activated protein kinase 1-like [K04371; EC 2.7.11.24]
- MAPK1 (122455309): mitogen-activated protein kinase 1 [K04371; EC 2.7.11.24]
- FOS (122443873): proto-oncogene C-Fos [K04379]
- RPS6KA5 (122443960): ribosomal protein S6 kinase alpha-5 isoform X1 [K04445; EC 2.7.11.1]
- CAMK2D (122422042): calcium/calmodulin-dependent protein kinase type II subunit delta isoform X1 [K04515; EC 2.7.11.17]
- CAMK2B (122438529): calcium/calmodulin-dependent protein kinase type II subunit beta isoform X1 [K04515; EC 2.7.11.17]
- CAMK2A (122439705): calcium/calmodulin-dependent protein kinase type II subunit alpha isoform X1 [K04515; EC 2.7.11.17]
- CAMK2G (122446388): calcium/calmodulin-dependent protein kinase type II subunit gamma isoform X1 [K04515; EC 2.7.11.17]
- GNAO1 (122420097): guanine nucleotide-binding protein G(o) subunit alpha isoform X1 [K04534]
- GNB1 (122451650): guanine nucleotide-binding protein G(I)/G(S)/G(T) subunit beta-1 [K04536]
- GNB2 (122432849): guanine nucleotide-binding protein G(I)/G(S)/G(T) subunit beta-2 [K04537]
- GNB4 (122444905): guanine nucleotide-binding protein subunit beta-4 [K04538]
- GNB5 (122443592): guanine nucleotide-binding protein subunit beta-5 [K04539]
- GNG3 (122430600): guanine nucleotide-binding protein G(I)/G(S)/G(O) subunit gamma-3 [K04540]
- GNG4 (122446614): guanine nucleotide-binding protein G(I)/G(S)/G(O) subunit gamma-4 [K04541]
- GNG5 (122436768): guanine nucleotide-binding protein G(I)/G(S)/G(O) subunit gamma-5 [K04542]
- 122452408: guanine nucleotide-binding protein G(I)/G(S)/G(O) subunit gamma-5-like [K04542]
- 122453895: guanine nucleotide-binding protein G(I)/G(S)/G(O) subunit gamma-5-like [K04542]
- GNG7 (122440215): guanine nucleotide-binding protein G(I)/G(S)/G(O) subunit gamma-7 [K04543]
- GNG8 (122421672): guanine nucleotide-binding protein G(I)/G(S)/G(O) subunit gamma-8 isoform X1 [K04544]
- GNG10 (122431738): guanine nucleotide-binding protein G(I)/G(S)/G(O) subunit gamma-10 isoform X1 [K04545]
- GNG11 (122438100): guanine nucleotide-binding protein G(I)/G(S)/G(O) subunit gamma-11 [K04546]
- GNG13 (122432790): guanine nucleotide-binding protein G(I)/G(S)/G(O) subunit gamma-13 isoform X1 [K04547]
- GNGT2 (122443021): guanine nucleotide-binding protein G(I)/G(S)/G(O) subunit gamma-T2 [K04549]
- ADCYAP1R1 (122438418): pituitary adenylate cyclase-activating polypeptide type I receptor isoform X1 [K04587]
- GNAI2 (122424468): guanine nucleotide-binding protein G(I) subunit alpha-2 [K04630]
- GNAI3 (122436579): guanine nucleotide-binding protein G(I) subunit alpha-3 [K04630]
- GNAI1 (122438257): guanine nucleotide-binding protein G(I) subunit alpha-1 [K04630]
- 122448612: guanine nucleotide-binding protein G(s) subunit alpha isoforms short isoform X1 [K04632]
- 122448614: neuroendocrine secretory protein 55 [K04632]
- 122454307: uncharacterized protein LOC122454307 [K04632]
- GNAQ (122453031): guanine nucleotide-binding protein G(q) subunit alpha [K04634]
- CACNA1C (122424089): voltage-dependent L-type calcium channel subunit alpha-1C isoform X1 [K04850]
- CACNA1D (122424654): voltage-dependent L-type calcium channel subunit alpha-1D isoform X1 [K04851]
- CACNA1G (122443431): voltage-dependent T-type calcium channel subunit alpha-1G isoform X1 [K04854]
- CACNA1H (122433117): voltage-dependent T-type calcium channel subunit alpha-1H isoform X1 [K04855]
- CACNA1I (122423082): voltage-dependent T-type calcium channel subunit alpha-1I isoform X1 [K04856]
- ITPR1 (122424343): inositol 1,4,5-trisphosphate receptor type 1 isoform X1 [K04958]
- ITPR3 (122430147): inositol 1,4,5-trisphosphate receptor type 3 [K04960]
- RYR1 (122420334): ryanodine receptor 1 isoform X1 [K04961]
- RYR2 (122446827): ryanodine receptor 2 [K04962]
- RYR3 (122443334): ryanodine receptor 3 isoform X1 [K04963]
- KCNJ3 (122453702): G protein-activated inward rectifier potassium channel 1 isoform X1 [K04997]
- KCNJ5 (122431339): potassium inwardly-rectifying channel subfamily J member 5 [K04999]
- KCNJ6 (122445484): G protein-activated inward rectifier potassium channel 2 [K05000]
- KCNJ9 (122430986): potassium inwardly-rectifying channel subfamily J member 9 [K05002]
- GRIA1 (122439666): glutamate receptor 1 isoform X1 [K05197]
- GRIA2 (122453582): glutamate receptor 2 isoform X1 [K05198]
- GRIA3 (122434322): glutamate receptor 3 [K05199]
- GRIA4 (122449928): glutamate receptor 4 isoform X1 [K05200]
- GRIN1 (122442399): glutamate receptor ionotropic, NMDA 1 isoform X1 [K05208]
- GRIN2A (122433444): glutamate receptor ionotropic, NMDA 2A [K05209]
- GRIN2B (122423939): glutamate receptor ionotropic, NMDA 2B [K05210]
- GRIN2C (122435222): glutamate receptor ionotropic, NMDA 2C isoform X1 [K05211]
- GRIN2D (122421596): glutamate receptor ionotropic, NMDA 2D [K05212]
- ADCYAP1 (122425591): pituitary adenylate cyclase-activating polypeptide [K05262]
- PLCB3 (122430651): 1-phosphatidylinositol 4,5-bisphosphate phosphodiesterase beta-3 isoform X1 [K05858; EC 3.1.4.11]
- PLCB2 (122443383): 1-phosphatidylinositol 4,5-bisphosphate phosphodiesterase beta-2 isoform X1 [K05858; EC 3.1.4.11]
- PLCB1 (122448380): 1-phosphatidylinositol 4,5-bisphosphate phosphodiesterase beta-1 isoform X1 [K05858; EC 3.1.4.11]
- PLCB4 (122448381): 1-phosphatidylinositol 4,5-bisphosphate phosphodiesterase beta-4 isoform X1 [K05858; EC 3.1.4.11]
- CREB1 (122426833): cyclic AMP-responsive element-binding protein 1 isoform X1 [K05870]
- PRKG1 (122446215): cGMP-dependent protein kinase 1 isoform X1 [K07376; EC 2.7.11.12]
- GNB3 (122423970): guanine nucleotide-binding protein G(I)/G(S)/G(T) subunit beta-3 isoform X1 [K07825]
- GNG2 (122443483): guanine nucleotide-binding protein G(I)/G(S)/G(O) subunit gamma-2 [K07826]
- RASD1 (122443843): dexamethasone-induced Ras-related protein 1 [K07843]
- ADCY1 (122438514): adenylate cyclase type 1 [K08041; EC 4.6.1.1]
- ADCY2 (122454210): adenylate cyclase type 2 isoform X1 [K08042; EC 4.6.1.1]
- ADCY3 (122441999): adenylate cyclase type 3 [K08043; EC 4.6.1.1]
- ADCY4 (122443147): adenylate cyclase type 4 [K08044; EC 4.6.1.1]
- ADCY5 (122444643): adenylate cyclase type 5 [K08045; EC 4.6.1.1]
- ADCY6 (122427399): adenylate cyclase type 6 isoform X1 [K08046; EC 4.6.1.1]
- ADCY7 (122421548): adenylate cyclase type 7 [K08047; EC 4.6.1.1]
- ADCY8 (122451315): adenylate cyclase type 8 isoform X1 [K08048; EC 4.6.1.1]
- ADCY9 (122432769): adenylate cyclase type 9 isoform X1 [K08049; EC 4.6.1.1]
- ADCY10 (122429616): adenylate cyclase type 10 [K11265; EC 4.6.1.1]
- 122429837: adenylate cyclase type 10-like [K11265; EC 4.6.1.1]
- GUCY1A2 (122449537): guanylate cyclase soluble subunit alpha-2 [K12318; EC 4.6.1.2]
- GUCY1A1 (122453663): guanylate cyclase soluble subunit alpha-1 [K12318; EC 4.6.1.2]
- 122447224: guanylate cyclase soluble subunit beta-2-like isoform X1 [K12319; EC 4.6.1.2]
- GUCY1B1 (122453650): guanylate cyclase soluble subunit beta-1 isoform X1 [K12319; EC 4.6.1.2]
- NOS1 (122423224): nitric oxide synthase, brain isoform X1 [K13240; EC 1.14.13.39]
- C2H1orf226 (122430054): carboxyl-terminal PDZ ligand of neuronal nitric oxide synthase protein [K16513]
- PRKG2 (122428219): cGMP-dependent protein kinase 2 isoform X1 [K19477; EC 2.7.11.12]
- PRKCB (122433081): protein kinase C beta type isoform X1 [K19662; EC 2.7.11.13]
- PRKCG (122420171): protein kinase C gamma type [K19663; EC 2.7.11.13]
- PER1 (122445538): period circadian protein 1 [K21944]
- PER3 (122451847): period circadian protein 3 [K21945]

This pathway is Circadian entrainment - Cervus canadensis (wapiti).
KEGG pathway ccad04713
Class: Organismal Systems > Environmental adaptation

Circadian entrainment is a fundamental property by which the period of the internal biological clock is entrained by recurring exogenous signals, such that the organism's endocrine and behavioral rhythms are synchronized to environmental cues. In mammals, a master clock is located in the suprachiasmatic nuclei (SCN) of the hypothalamus and may synchronize circadian oscillators in peripheral tissues. Light signal is the dominant synchronizer for master SCN clock. Downstream from the retina, glutamate and PACAP are released and trigger the activation of signal transduction cascades, including CamKII and nNOS activity, cAMP- and cGMP-dependent protein kinases, and mitogen-activated protein kinase (MAPK). Of non-photic entrainment, important phase shifting capabilities have been found for melatonin, which inhibits light-induced phase shifts through inhibition of adenylate cyclase (AC). Multiple entrainment pathways converge into CREB regulation. In turn, phosphorylated CREB activates clock gene expression.
